Methionine Metabolism in Edaphobacter aggregans DSM 19364
Subsystem of EMBL GEMs Edaphobacter aggregans DSM 19364, a genome-scale metabolic model of Edaphobacter aggregans DSM 19364. It holds 19 reactions and 16 genes.
The model file names no subsystems; reactions are grouped by the subsystem or pathway that their identifiers have in BiGG, VMH, KEGG or MetaCyc, so a group may be only a fragment of its pathway.

- Acetyl-CoA + L-Homoserine <=> Coenzyme A + O Acetyl L homoserine in the cytosol. Homoserine O trans acetylase (EC 2.3.1.31), encoded by WP_035350772.1.
- Hydrogen sulfide + O Acetyl L homoserine => Acetate + H+ + L-Homocysteine in the cytosol. O acetylhomoserine  thiol  lyase (EC 2.5.1.49), encoded by WP_035350599.1.
- S-Adenosyl-L-homocysteine + H2O <=> Adenosine + L-Homocysteine in the cytosol. Adenosylhomocysteinase (EC 3.3.1.1), encoded by WP_035349526.1.
- L-Homocysteine + L-Serine => L-Cystathionine + H2O in the cytosol. Cystathionine beta synthase (EC 4.2.1.22), encoded by WP_035350602.1.
- L-Cystathionine + H2O => 2-Oxobutanoate + L-Cysteine + Ammonium in the cytosol. Cystathionine g lyase (EC 4.4.1.1), encoded by WP_035350599.1 or WP_035355199.1.
- L-Cysteine + O Acetyl L homoserine => Acetate + L-Cystathionine + H+ in the cytosol. Metb1 (EC 2.5.1.48), encoded by WP_035350599.1.
- L-Cysteine + O-Succinyl-L-homoserine => L-Cystathionine + H+ + Succinate in the cytosol. O-succinylhomoserine lyase (L-cysteine) (EC 2.5.1.48), encoded by WP_035350599.1 or WP_035355199.1.
- 5-Methyltetrahydrofolate + L-Homocysteine => H+ + L-Methionine + 5,6,7,8-Tetrahydrofolate in the cytosol. Methionine synthase (EC 2.1.1.13), encoded by WP_035348901.1.
- ATP + H2O + L-Methionine => S-Adenosyl-L-methionine + Phosphate + Diphosphate in the cytosol. Methionine adenosyltransferase (EC 2.5.1.6), encoded by WP_035349524.1.
- S-Adenosyl-L-methionine + Cytosine <=> S-Adenosyl-L-homocysteine + H+ + 5-Methylcytosine in the cytosol. Cytosine 5 methyltransferase (EC 2.1.1.37), no gene assigned.
- H2O + L-Methionine => 2-Oxobutanoate + Ammonium + Methanethiol in the cytosol. Methionine g lyase (EC 4.4.1.11), encoded by WP_035355199.1.
- Hydrogen peroxide + L-Methionine => H2O + L-Methionine Sulfoxide in the cytosol. Methionine oxidation (spontaneous), spontaneous (no gene).
- L-Methionine Sulfoxide + Reduced thioredoxin => H2O + L-Methionine + Oxidized thioredoxin in the cytosol. L-methionine-S-oxide reductase (EC 1.8.4.14), encoded by WP_035349204.1 or WP_035349206.1 or WP_035349596.1 or (WP_035348463.1 and WP_051978269.1) or (WP_051978269.1 and WP_051978409.1).
- Hydrogen peroxide + L-Methionine => H2O + L-methionine-R-sulfoxide in the cytosol. Methionine oxidation 2 (spontaneous), spontaneous (no gene).
- L-methionine-R-sulfoxide + Reduced thioredoxin => H2O + L-Methionine + Oxidized thioredoxin in the cytosol. L-methionine-R-sulfoxide reductase (EC 1.8.4.14), encoded by WP_035349206.1 or (WP_035347154.1 and WP_035358964.1) or (WP_035348463.1 and WP_035358964.1) or (WP_035358964.1 and WP_051978409.1) or (WP_035358964.1 and WP_084080267.1).
- 5-Methyltetrahydrofolate + L-Homocysteine => L-Methionine + 5,6,7,8-Tetrahydrofolate in the cytosol. METS (EC 2.1.1.13), encoded by WP_035348901.1.
- L-Homoserine + Succinyl-CoA => Coenzyme A + O-Succinyl-L-homoserine in the cytosol. Homoserine O-succinyltransferase (EC 2.3.1.46), no gene assigned.
- Hydrogen sulfide + O-Succinyl-L-homoserine => H+ + L-Homocysteine + Succinate in the cytosol. O-succinylhomoserine lyase (H2S) (EC 2.5.1.48), encoded by WP_035350599.1 or WP_035355199.1.
- H2O + O-Succinyl-L-homoserine => 2-Oxobutanoate + H+ + Ammonium + Succinate in the cytosol. O succinylhomoserine lyase  elimination   reversible (EC 4.2.99.9), encoded by WP_035350599.1 or WP_035355199.1.